Organism: Kingella kingae ATCC 23330. Proteins placed by automatic annotation (unreviewed entries).

Other members. Genes: HMPREF0476_1083 (F5S7A0)

Pathway: lipooligosaccharide biosynthesis (bacterial outer membrane biogenesis) in Kingella kingae ATCC 23330.
